2-deoxy-D-ribose 1-phosphate degradation in Thermotalea metallivorans

Class: Carbohydrate degradation. Proteins placed by automatic annotation (unreviewed entries).

Sub-pathway: D-glyceraldehyde 3-phosphate and acetaldehyde from 2-deoxy-alpha-D-ribose 1-phosphate
Step 2 of 2: deoxyribose-phosphate aldolase (EC 4.1.2.4). Genes: deoC (AN619_13780, A0A140L5U0)
  2-deoxy-D-ribose 5-phosphate = D-glyceraldehyde 3-phosphate + acetaldehyde [RHEA:12821]
